Lipoprotein biosynthesis (signal peptide cleavage) in Mycolicibacterium vaccae ATCC 25954

Class: Protein modification. Proteins placed by automatic annotation (unreviewed entries).

Other members. Genes: lspA (MVAC_19688, K0V7U0)
